A KEGG organism pathway
Organism: Bifidobacterium dentium Bd1 (Prokaryotes > Bacteria > Actinomycetota > Bifidobacterium)
The steps and any description are KEGG's general ones. This genome's genes are matched to them by orthology.

## Genes
- BDP_0222: glycoside hydrolase family 2 [K01190; EC 3.2.1.23]
- lacZ1 (BDP_1647): LacZ1 Beta-galactosidase [K01190; EC 3.2.1.23]
- lacZ6 (BDP_2211): LacZ6 Beta-galactosidase [K01190; EC 3.2.1.23]
- BDP_0128: mannosidase [K01192; EC 3.2.1.25]
- BDP_2152: Alpha-L-fucosidase [K01206; EC 3.2.1.51]
- BDP_1680: Glycosyl hydrolases family 30, Glucosylceramidase [K01201; EC 3.2.1.45]

This pathway is Other glycan degradation - Bifidobacterium dentium Bd1.
KEGG pathway bde00511
Class: Metabolism > Glycan biosynthesis and metabolism
